AMP biosynthesis via de novo pathway in Staphylococcus simiae CCM 7213 = CCUG 51256

Class: Purine metabolism. Proteins placed by automatic annotation (unreviewed entries).

Sub-pathway: AMP from IMP
Step 1 of 2: adenylosuccinate synthase (EC 6.3.4.4). Genes: purA (SS7213T_00554, G5JFB5)
  IMP + L-aspartate + GTP = N(6)-(1,2-dicarboxyethyl)-AMP + GDP + phosphate + 2 H(+) [RHEA:15753]
Step 2 of 2: adenylosuccinate lyase (EC 4.3.2.2). Genes: SS7213T_10214 (G5JKN1)
  N(6)-(1,2-dicarboxyethyl)-AMP = fumarate + AMP [RHEA:16853]
  (2S)-2-[5-amino-1-(5-phospho-beta-D-ribosyl)imidazole-4-carboxamido]succinate = 5-amino-1-(5-phospho-beta-D-ribosyl)imidazole-4-carboxamide + fumarate [RHEA:23920]
